Organism: Corchorus capsularis
Source: CcapsularisCyc enzyme list, placed on PMN pathways by enzyme name (computationally predicted pathway/genome database)

Reaction steps:
1. salicylate + UDP-α-D-glucose => salicylate 2-O-β-D-glucoside + UDP + H+ (EC 2.4.1)
   enzyme: salicylate glucosyltransferase, encoded by CCACVL1_18335, CCACVL1_16993, CCACVL1_16994, CCACVL1_16995

Genes (4): CCACVL1_18335, CCACVL1_16993, CCACVL1_16994, CCACVL1_16995

The pathway described above is: salicylate glucosides biosynthesis IV

Identifier: PWY-6762
Synonyms: SA glucosides biosynthesis IV; salicylate 2-O-β-D-glucoside biosynthesis; salicylic acid glucosides biosynthesis IV; SAG-β-D-glucoside biosynthesis; salicylic acid 2-O-β-D-glucoside biosynthesis
Pathway class: Salicylate Biosynthesis
Evidence in the reference record: experimental
References: PMID 20177744, 18248508

Summary (from the reference record of this pathway):
General Background Salicylic acid (salicylate; SA) is an aromatic compound commonly found throughout the plant kingdom that is also found in some bacteria. In plants SA affects numerous biological and physiological processes, including plant defense (via the systematic acquired resistance system [PMID 15283665, 12873532]), allelopathy, flowering, and stomatal movement. Given its important signaling role, plants often chemically modify SA by attaching glycosyl, methyl, or other groups to SA to alters its activity, volatility, or other properties. In particular, salicylate 2-O-β-D-glucoside (SAG) is believed to be more water-soluble than SA, thus enabling it enter the vacuole more easily via an ABC transporter or a H+-antiporter [PMID 15032822, 15871031]. This process may serve to prevent plants from being over-exposed to active SA and/or may enable the storage of this important signaling compound [PMID 18248508]. Notably, in some species, enzymes that perform this glucosylation are up-regulated as levels of SA rise. About This Pathway A number of plant species have been shown to catalyze the formation of SAG, such as Nicotiana tabacum (tobacco) [PMID 15871031], Populus (poplar) species and hybrids, [PMID 20177744, 17599371], Brassica napus [PMID 19449088], and Oryza sativa (rice) [PMID 12228500]. SAG may be further modified to produce additional salicylate glucosides that differ between species. For example, 2,5-dihydroxybenzoate 2-O-β-D-glucoside is made by Arabidopsis thaliana col (see salicylate glucosides biosynthesis I) [PMID 18248508].
